EMBL GEMs Actinobaculum suis DSM 20639: Inorganic Ion Transport and Metabolism
Organism: Actinobaculum suis DSM 20639
20 reactions and 12 genes.
The model file names no subsystems; reactions are grouped by the subsystem or pathway that their identifiers have in BiGG, VMH, KEGG or MetaCyc, so a group may be only a fragment of its pathway.

- H+ [periplasm] + Potassium [periplasm] -> H+ [cytosol] + Potassium [cytosol]. Potassium transport in via proton symport (periplasm), encoded by WP_074661888.1.
- ATP [cytosol] + H2O [cytosol] + Magnesium [periplasm] -> ADP [cytosol] + H+ [cytosol] + Magnesium [cytosol] + Phosphate [cytosol]. Magnesium (Mg+2) ABC transporter (ubtake, periplasm) (EC 3.6.3.2), encoded by WP_049619286.1 or WP_074660901.1.
- Sodium [cytosol] + 2 H+ [periplasm] -> 2 H+ [cytosol] + Sodium [periplasm]. Sodium proton antiporter (H:NA is 2) (periplasm), encoded by WP_083330033.1.
- Ammonium [periplasm] <-> Ammonium [cytosol]. Ammonia reversible transport (periplasm), spontaneous (no gene).
- O2 [periplasm] <-> O2 [cytosol]. O2 transport via diffusion (periplasm), spontaneous (no gene).
- H+ [periplasm] + Phosphate [periplasm] <-> H+ [cytosol] + Phosphate [cytosol]. Phosphate reversible transport via symport (periplasm), encoded by WP_049620285.1.
- ATP [cytosol] + H2O [cytosol] + Salmochelin-S4-Fe-III [periplasm] -> ADP [cytosol] + H+ [cytosol] + Phosphate [cytosol] + Salmochelin-S4-Fe-III [cytosol]. Salmochelin S4 Fe III transport via ABC system periplasm, no gene assigned.
- FADH2 + 2 Salmochelin-S4-Fe-III -> FAD + 2 Fe2+ + 2 H+ + 2 Salmochelin-S4 in the cytosol. Salmochelin S4 Fe III reduction Fe III unloading, no gene assigned.
- Fe2+ [cytosol] + H+ [periplasm] -> H+ [cytosol] + Fe2+ [periplasm]. Iron (Fe+2) transport out via proton antiport (periplasm), encoded by WP_083329973.1.
- ATP [cytosol] + H2O [cytosol] + Fe2+ [periplasm] -> ADP [cytosol] + Fe2+ [cytosol] + H+ [cytosol] + Phosphate [cytosol]. Iron (II) transport via ABC system (periplasm), encoded by WP_065414498.1 or WP_074660840.1.
- 4 Fe2+ + 4 H+ + O2 -> 4 Fe3+ + 2 H2O in the periplasm. Ferroxidase (EC 1.16.3.1), no gene assigned.
- H+ [periplasm] + Salmochelin-S4 [periplasm] -> H+ [cytosol] + Salmochelin-S4 [extracellular space]. Salmochelin S4 transport secretion periplasm, no gene assigned.
- Co2+ [cytosol] + H+ [periplasm] -> H+ [cytosol] + Co2+ [periplasm]. Cobalt (Co+2) transport out via proton antiport (periplasm), encoded by WP_074662574.1 or WP_083329973.1.
- Co2+ [periplasm] -> Co2+ [cytosol]. Cobalt transport in via permease (no H+), no gene assigned.
- Mn2+ [cytosol] + H+ [periplasm] -> H+ [cytosol] + Mn2+ [periplasm]. Manganese (Mn+2) transport out via proton antiport (periplasm), encoded by WP_074662574.1 or WP_083329973.1.
- ATP [cytosol] + H2O [cytosol] + Mn2+ [periplasm] -> ADP [cytosol] + H+ [cytosol] + Mn2+ [cytosol] + Phosphate [cytosol]. Manganese Mn2 transport via ABC system periplasm (EC 3.6.3.35), encoded by WP_049619392.1 and WP_074663905.1 and WP_083329948.1.
- Nickel [cytosol] + H+ [periplasm] -> H+ [cytosol] + Nickel [periplasm]. Nickle (Ni+2) transport out via proton antiport (periplasm), encoded by WP_074662574.1 or WP_083329973.1.
- ATP [cytosol] + H2O [cytosol] + Nickel [periplasm] -> ADP [cytosol] + H+ [cytosol] + Nickel [cytosol] + Phosphate [cytosol]. Nickel transport via ABC system (uptake, periplasm) (EC 3.6.3.24), encoded by WP_074660901.1.
- Zinc [cytosol] + H+ [periplasm] -> H+ [cytosol] + Zinc [periplasm]. Zinc (Zn+2) transport out via proton antiport (periplasm), encoded by WP_074662574.1 or WP_083329973.1.
- ATP [cytosol] + H2O [cytosol] + Zinc [periplasm] -> ADP [cytosol] + H+ [cytosol] + Phosphate [cytosol] + Zinc [cytosol]. Zinc (Zn+2) transport via ABC system (periplasm) (EC 3.6.3.5), encoded by WP_049619392.1 and WP_074663905.1 and WP_083329948.1.